Lelliottia_amnigena_S20_bc20_testmultiplegenomes (TheMEMOLab/SalmonMicrobialGenomeAtlas_SMGA): Transport (part 2 of 4)
Organism: Lelliottia amnigena
220 reactions and 720 genes.
The model file names no subsystems; reactions are grouped by the subsystem or pathway that their identifiers have in BiGG, VMH, KEGG or MetaCyc, so a group may be only a fragment of its pathway.

reaction | equation | compartment | EC | gene rule | PMID
thiamine transport via ABC system | ATP [cytosol] + H2O [cytosol] + Thiamin [extracellular space] → H+ [cytosol] + ADP [cytosol] + Phosphate [cytosol] + Thiamin [cytosol] | several | 7.6.2.p | (Lelliottia_amnigena_S20_bc20__testmultiplegenomes.RAST.CDS.5202 or Lelliottia_amnigena_S20_bc20__testmultiplegenomes.RAST.CDS.5204) and (Lelliottia_amnigena_S20_bc20__testmultiplegenomes.RAST.CDS.5211 or Lelliottia_amnigena_S20_bc20__testmultiplegenomes.RAST.CDS.5212 or Lelliottia_amnigena_S20_bc20__testmultiplegenomes.RAST.CDS.5210) and (Lelliottia_amnigena_S20_bc20__testmultiplegenomes.RAST.CDS.5206 or Lelliottia_amnigena_S20_bc20__testmultiplegenomes.RAST.CDS.5208 or Lelliottia_amnigena_S20_bc20__testmultiplegenomes.RAST.CDS.5209) | -
Thiamine transporter | H+ [extracellular space] + Thiamin [extracellular space] ⇌ H+ [cytosol] + Thiamin [cytosol] | several | - | unknown gene | -
Glycine betaine transport via ABC system | ATP [cytosol] + H2O [cytosol] + Glycine betaine [extracellular space] → H+ [cytosol] + ADP [cytosol] + Phosphate [cytosol] + Glycine betaine [cytosol] | several | 3.A.1.12.- | (Lelliottia_amnigena_S20_bc20__testmultiplegenomes.RAST.CDS.1357 or Lelliottia_amnigena_S20_bc20__testmultiplegenomes.RAST.CDS.1355 or Lelliottia_amnigena_S20_bc20__testmultiplegenomes.RAST.CDS.1356) or Lelliottia_amnigena_S20_bc20__testmultiplegenomes.RAST.CDS.1354 or Lelliottia_amnigena_S20_bc20__testmultiplegenomes.RAST.CDS.1353 or (Lelliottia_amnigena_S20_bc20__testmultiplegenomes.RAST.CDS.2463 or Lelliottia_amnigena_S20_bc20__testmultiplegenomes.RAST.CDS.2464) or (Lelliottia_amnigena_S20_bc20__testmultiplegenomes.RAST.CDS.2458 or Lelliottia_amnigena_S20_bc20__testmultiplegenomes.RAST.CDS.2457) or (Lelliottia_amnigena_S20_bc20__testmultiplegenomes.RAST.CDS.2459 or Lelliottia_amnigena_S20_bc20__testmultiplegenomes.RAST.CDS.2461 or Lelliottia_amnigena_S20_bc20__testmultiplegenomes.RAST.CDS.2460) or Lelliottia_amnigena_S20_bc20__testmultiplegenomes.RAST.CDS.1358 | -
Glycine betaine transport via proton symport reversible | Glycine betaine [extracellular space] + H+ [extracellular space] ⇌ H+ [cytosol] + Glycine betaine [cytosol] | several | 2.A.1.6.- | Lelliottia_amnigena_S20_bc20__testmultiplegenomes.RAST.CDS.4884 or Lelliottia_amnigena_S20_bc20__testmultiplegenomes.RAST.CDS.4882 or Lelliottia_amnigena_S20_bc20__testmultiplegenomes.RAST.CDS.5310 or Lelliottia_amnigena_S20_bc20__testmultiplegenomes.RAST.CDS.5311 or Lelliottia_amnigena_S20_bc20__testmultiplegenomes.RAST.CDS.4883 | -
D methionine transport via ABC system | ATP [cytosol] + H2O [cytosol] + D-Methionine [extracellular space] → H+ [cytosol] + ADP [cytosol] + Phosphate [cytosol] + D-Methionine [cytosol] | several | 7.4.2.j | (Lelliottia_amnigena_S20_bc20__testmultiplegenomes.RAST.CDS.40 or Lelliottia_amnigena_S20_bc20__testmultiplegenomes.RAST.CDS.457 or Lelliottia_amnigena_S20_bc20__testmultiplegenomes.RAST.CDS.458 or Lelliottia_amnigena_S20_bc20__testmultiplegenomes.RAST.CDS.6870 or Lelliottia_amnigena_S20_bc20__testmultiplegenomes.RAST.CDS.6869) and (Lelliottia_amnigena_S20_bc20__testmultiplegenomes.RAST.CDS.461 or Lelliottia_amnigena_S20_bc20__testmultiplegenomes.RAST.CDS.6868 or Lelliottia_amnigena_S20_bc20__testmultiplegenomes.RAST.CDS.6867 or Lelliottia_amnigena_S20_bc20__testmultiplegenomes.RAST.CDS.459 or Lelliottia_amnigena_S20_bc20__testmultiplegenomes.RAST.CDS.460 or Lelliottia_amnigena_S20_bc20__testmultiplegenomes.RAST.CDS.43 or Lelliottia_amnigena_S20_bc20__testmultiplegenomes.RAST.CDS.44) | -
Vitamin ABC transport | ATP [cytosol] + H2O [cytosol] + cbl3 [extracellular space] → H+ [cytosol] + ADP [cytosol] + Phosphate [cytosol] + cbl3 [cytosol] | several | - | (Lelliottia_amnigena_S20_bc20__testmultiplegenomes.RAST.CDS.5016 or Lelliottia_amnigena_S20_bc20__testmultiplegenomes.RAST.CDS.5018 or Lelliottia_amnigena_S20_bc20__testmultiplegenomes.RAST.CDS.5017) or Lelliottia_amnigena_S20_bc20__testmultiplegenomes.RAST.CDS.7005 or (Lelliottia_amnigena_S20_bc20__testmultiplegenomes.RAST.CDS.6965 or Lelliottia_amnigena_S20_bc20__testmultiplegenomes.RAST.CDS.6966 or Lelliottia_amnigena_S20_bc20__testmultiplegenomes.RAST.CDS.6967) | -
ferrichrome transport via ABC system | ATP [cytosol] + H2O [cytosol] + Ferrichrome [extracellular space] → H+ [cytosol] + ADP [cytosol] + Phosphate [cytosol] + Ferrichrome [cytosol] | several | - | Lelliottia_amnigena_S20_bc20__testmultiplegenomes.RAST.CDS.5031 and (Lelliottia_amnigena_S20_bc20__testmultiplegenomes.RAST.CDS.5035 or Lelliottia_amnigena_S20_bc20__testmultiplegenomes.RAST.CDS.5036) and (Lelliottia_amnigena_S20_bc20__testmultiplegenomes.RAST.CDS.5032 or Lelliottia_amnigena_S20_bc20__testmultiplegenomes.RAST.CDS.5033 or Lelliottia_amnigena_S20_bc20__testmultiplegenomes.RAST.CDS.5034) | -
ATP phosphohydrolase ferric ion transporting | ATP [cytosol] + H2O [cytosol] + Iron (Fe3+) [extracellular space] → H+ [cytosol] + ADP [cytosol] + Phosphate [cytosol] + Iron (Fe3+) [cytosol] | several | 3.6.3.30, 7.2.2.e | unknown gene | -
Uracil permease | H+ [extracellular space] + Uracil [extracellular space] ⇌ H+ [cytosol] + Uracil [cytosol] | several | 2.A.40.-.- | (Lelliottia_amnigena_S20_bc20__testmultiplegenomes.RAST.CDS.7446 or Lelliottia_amnigena_S20_bc20__testmultiplegenomes.RAST.CDS.7447 or Lelliottia_amnigena_S20_bc20__testmultiplegenomes.RAST.CDS.7448) or (Lelliottia_amnigena_S20_bc20__testmultiplegenomes.RAST.CDS.926 or Lelliottia_amnigena_S20_bc20__testmultiplegenomes.RAST.CDS.927 or Lelliottia_amnigena_S20_bc20__testmultiplegenomes.RAST.CDS.928) or (Lelliottia_amnigena_S20_bc20__testmultiplegenomes.RAST.CDS.927 or Lelliottia_amnigena_S20_bc20__testmultiplegenomes.RAST.CDS.928 or Lelliottia_amnigena_S20_bc20__testmultiplegenomes.RAST.CDS.926) | -
Transport of cytidine extracellular | Cytidine [extracellular space] + H+ [extracellular space] ⇌ H+ [cytosol] + Cytidine [cytosol] | several | - | Lelliottia_amnigena_S20_bc20__testmultiplegenomes.RAST.CDS.2906 or Lelliottia_amnigena_S20_bc20__testmultiplegenomes.RAST.CDS.2907 | -
Uridine permease | H+ [extracellular space] + Uridine [extracellular space] ⇌ H+ [cytosol] + Uridine [cytosol] | several | - | Lelliottia_amnigena_S20_bc20__testmultiplegenomes.RAST.CDS.2907 or Lelliottia_amnigena_S20_bc20__testmultiplegenomes.RAST.CDS.2906 | -
Transport of thymidine extracellular | H+ [extracellular space] + Thymidine [extracellular space] ⇌ H+ [cytosol] + Thymidine [cytosol] | several | - | Lelliottia_amnigena_S20_bc20__testmultiplegenomes.RAST.CDS.2906 or Lelliottia_amnigena_S20_bc20__testmultiplegenomes.RAST.CDS.2907 | -
TRANS RXNBWI 115572cemaizeexpHYPOXANTHINE | H+ [extracellular space] + Hypoxanthine [extracellular space] ⇌ H+ [cytosol] + Hypoxanthine [cytosol] | several | - | Lelliottia_amnigena_S20_bc20__testmultiplegenomes.RAST.CDS.4819 | -
TRANS RXN 206ce | H+ [extracellular space] + Xanthine [extracellular space] ⇌ H+ [cytosol] + Xanthine [cytosol] | several | 2.A.40.-.- | (Lelliottia_amnigena_S20_bc20__testmultiplegenomes.RAST.CDS.4421 or Lelliottia_amnigena_S20_bc20__testmultiplegenomes.RAST.CDS.4422) or (Lelliottia_amnigena_S20_bc20__testmultiplegenomes.RAST.CDS.4421 or Lelliottia_amnigena_S20_bc20__testmultiplegenomes.RAST.CDS.4422) | -
TRANS RXNBWI 115572cemaizeexpGUANOSINE | Guanosine [extracellular space] + H+ [extracellular space] ⇌ H+ [cytosol] + Guanosine [cytosol] | several | - | Lelliottia_amnigena_S20_bc20__testmultiplegenomes.RAST.CDS.2906 or Lelliottia_amnigena_S20_bc20__testmultiplegenomes.RAST.CDS.2907 | -
Transport of deoxycytidine extracellular | Deoxycytidine [extracellular space] + H+ [extracellular space] ⇌ H+ [cytosol] + Deoxycytidine [cytosol] | several | - | (Lelliottia_amnigena_S20_bc20__testmultiplegenomes.RAST.CDS.2906 or Lelliottia_amnigena_S20_bc20__testmultiplegenomes.RAST.CDS.2907) or (Lelliottia_amnigena_S20_bc20__testmultiplegenomes.RAST.CDS.1050 or Lelliottia_amnigena_S20_bc20__testmultiplegenomes.RAST.CDS.1052 or Lelliottia_amnigena_S20_bc20__testmultiplegenomes.RAST.CDS.7411 or Lelliottia_amnigena_S20_bc20__testmultiplegenomes.RAST.CDS.1051 or Lelliottia_amnigena_S20_bc20__testmultiplegenomes.RAST.CDS.7414 or Lelliottia_amnigena_S20_bc20__testmultiplegenomes.RAST.CDS.7412) | -
TRANS RXNBWI 115525cemaizeexpNA plus | 2 H+ [cytosol] + Sodium [extracellular space] ⇌ 2 H+ [extracellular space] + Sodium [cytosol] | several | - | Lelliottia_amnigena_S20_bc20__testmultiplegenomes.RAST.CDS.4222 or Lelliottia_amnigena_S20_bc20__testmultiplegenomes.RAST.CDS.944 or (Lelliottia_amnigena_S20_bc20__testmultiplegenomes.RAST.CDS.4050 or Lelliottia_amnigena_S20_bc20__testmultiplegenomes.RAST.CDS.4051) or (Lelliottia_amnigena_S20_bc20__testmultiplegenomes.RAST.CDS.4708 or Lelliottia_amnigena_S20_bc20__testmultiplegenomes.RAST.CDS.4709 or Lelliottia_amnigena_S20_bc20__testmultiplegenomes.RAST.CDS.4707 or Lelliottia_amnigena_S20_bc20__testmultiplegenomes.RAST.CDS.4706 or Lelliottia_amnigena_S20_bc20__testmultiplegenomes.RAST.CDS.4711 or Lelliottia_amnigena_S20_bc20__testmultiplegenomes.RAST.CDS.4710 or Lelliottia_amnigena_S20_bc20__testmultiplegenomes.RAST.CDS.4705) or Lelliottia_amnigena_S20_bc20__testmultiplegenomes.RAST.CDS.4261 or (Lelliottia_amnigena_S20_bc20__testmultiplegenomes.RAST.CDS.5298 or Lelliottia_amnigena_S20_bc20__testmultiplegenomes.RAST.CDS.5299) or Lelliottia_amnigena_S20_bc20__testmultiplegenomes.RAST.CDS.2797 or Lelliottia_amnigena_S20_bc20__testmultiplegenomes.RAST.CDS.5171 | -
D glucose transport via PEP Pyr PTS | D-Glucose [extracellular space] + Phosphoenolpyruvate [cytosol] → Pyruvate [cytosol] + D-Glucose 6-phosphate [cytosol] | several | - | (Lelliottia_amnigena_S20_bc20__testmultiplegenomes.RAST.CDS.1022 or Lelliottia_amnigena_S20_bc20__testmultiplegenomes.RAST.CDS.1021) or (Lelliottia_amnigena_S20_bc20__testmultiplegenomes.RAST.CDS.6737 or Lelliottia_amnigena_S20_bc20__testmultiplegenomes.RAST.CDS.6739 or Lelliottia_amnigena_S20_bc20__testmultiplegenomes.RAST.CDS.6740 or Lelliottia_amnigena_S20_bc20__testmultiplegenomes.RAST.CDS.6738) or (Lelliottia_amnigena_S20_bc20__testmultiplegenomes.RAST.CDS.1019 or Lelliottia_amnigena_S20_bc20__testmultiplegenomes.RAST.CDS.1020) or (Lelliottia_amnigena_S20_bc20__testmultiplegenomes.RAST.CDS.18 or Lelliottia_amnigena_S20_bc20__testmultiplegenomes.RAST.CDS.19 or Lelliottia_amnigena_S20_bc20__testmultiplegenomes.RAST.CDS.7249 or Lelliottia_amnigena_S20_bc20__testmultiplegenomes.RAST.CDS.17) or (Lelliottia_amnigena_S20_bc20__testmultiplegenomes.RAST.CDS.4692 or Lelliottia_amnigena_S20_bc20__testmultiplegenomes.RAST.CDS.1144) or Lelliottia_amnigena_S20_bc20__testmultiplegenomes.RAST.CDS.1023 or (Lelliottia_amnigena_S20_bc20__testmultiplegenomes.RAST.CDS.18 or Lelliottia_amnigena_S20_bc20__testmultiplegenomes.RAST.CDS.19 or Lelliottia_amnigena_S20_bc20__testmultiplegenomes.RAST.CDS.17 or Lelliottia_amnigena_S20_bc20__testmultiplegenomes.RAST.CDS.7249) or (Lelliottia_amnigena_S20_bc20__testmultiplegenomes.RAST.CDS.6740 or Lelliottia_amnigena_S20_bc20__testmultiplegenomes.RAST.CDS.6739 or Lelliottia_amnigena_S20_bc20__testmultiplegenomes.RAST.CDS.6737 or Lelliottia_amnigena_S20_bc20__testmultiplegenomes.RAST.CDS.6738) | -
Glucose 6 phosphate transport via phosphate antiport | 2 Phosphate [cytosol] + D-Glucose 6-phosphate [extracellular space] ⇌ 2 Phosphate [extracellular space] + D-Glucose 6-phosphate [cytosol] | several | - | Lelliottia_amnigena_S20_bc20__testmultiplegenomes.RAST.CDS.4333 | -
folate transport via proton simport | Folate [extracellular space] + H+ [extracellular space] ⇌ H+ [cytosol] + Folate [cytosol] | several | - | unknown gene | -
TRANS RXNBWI 115528ce | Iron (Fe3+) [extracellular space] → Iron (Fe3+) [cytosol] | several | - | (Lelliottia_amnigena_S20_bc20__testmultiplegenomes.RAST.CDS.7398 or Lelliottia_amnigena_S20_bc20__testmultiplegenomes.RAST.CDS.7397 or Lelliottia_amnigena_S20_bc20__testmultiplegenomes.RAST.CDS.7401 or Lelliottia_amnigena_S20_bc20__testmultiplegenomes.RAST.CDS.7400 or Lelliottia_amnigena_S20_bc20__testmultiplegenomes.RAST.CDS.7396 or Lelliottia_amnigena_S20_bc20__testmultiplegenomes.RAST.CDS.7399) and (Lelliottia_amnigena_S20_bc20__testmultiplegenomes.RAST.CDS.7404 or Lelliottia_amnigena_S20_bc20__testmultiplegenomes.RAST.CDS.7406 or Lelliottia_amnigena_S20_bc20__testmultiplegenomes.RAST.CDS.7403 or Lelliottia_amnigena_S20_bc20__testmultiplegenomes.RAST.CDS.7402 or Lelliottia_amnigena_S20_bc20__testmultiplegenomes.RAST.CDS.7405) | -
TRANS RXNBWI 115637cemaizeexpTHR | H+ [extracellular space] + L-Threonine [extracellular space] ⇌ H+ [cytosol] + L-Threonine [cytosol] | several | - | Lelliottia_amnigena_S20_bc20__testmultiplegenomes.RAST.CDS.3230 | -
TRANS RXNBWI 115637cemaizeexpTYR | H+ [extracellular space] + L-Tyrosine [extracellular space] ⇌ H+ [cytosol] + L-Tyrosine [cytosol] | several | 2.A.3.1.- | (Lelliottia_amnigena_S20_bc20__testmultiplegenomes.RAST.CDS.5109 or Lelliottia_amnigena_S20_bc20__testmultiplegenomes.RAST.CDS.5108 or Lelliottia_amnigena_S20_bc20__testmultiplegenomes.RAST.CDS.5112 or Lelliottia_amnigena_S20_bc20__testmultiplegenomes.RAST.CDS.5111 or Lelliottia_amnigena_S20_bc20__testmultiplegenomes.RAST.CDS.5110) or Lelliottia_amnigena_S20_bc20__testmultiplegenomes.RAST.CDS.1891 | -
TRANS RXNBWI 115637cemaizeexpPHE | H+ [extracellular space] + L-Phenylalanine [extracellular space] ⇌ H+ [cytosol] + L-Phenylalanine [cytosol] | several | 2.A.3.1.- | Lelliottia_amnigena_S20_bc20__testmultiplegenomes.RAST.CDS.5109 or Lelliottia_amnigena_S20_bc20__testmultiplegenomes.RAST.CDS.5108 or Lelliottia_amnigena_S20_bc20__testmultiplegenomes.RAST.CDS.5110 or Lelliottia_amnigena_S20_bc20__testmultiplegenomes.RAST.CDS.5111 or Lelliottia_amnigena_S20_bc20__testmultiplegenomes.RAST.CDS.5112 | -
TRANS RXNBWI 115637cemaizeexpSER | H+ [extracellular space] + L-Serine [extracellular space] ⇌ H+ [cytosol] + L-Serine [cytosol] | several | 2.A.42.-.- | (Lelliottia_amnigena_S20_bc20__testmultiplegenomes.RAST.CDS.5658 or Lelliottia_amnigena_S20_bc20__testmultiplegenomes.RAST.CDS.5657) or (Lelliottia_amnigena_S20_bc20__testmultiplegenomes.RAST.CDS.2690 or Lelliottia_amnigena_S20_bc20__testmultiplegenomes.RAST.CDS.2691) | -
Nicotinate transport Plasma membrane | Nicotinate [extracellular space] ⇌ Nicotinate [cytosol] | several | - | unknown gene | -
Inorganic phosphate transporter | H+ [cytosol] + Phosphate [cytosol] → H+ [extracellular space] + Phosphate [extracellular space] | several | 2.A.20.-.- | Lelliottia_amnigena_S20_bc20__testmultiplegenomes.RAST.CDS.3832 or Lelliottia_amnigena_S20_bc20__testmultiplegenomes.RAST.CDS.3831 or Lelliottia_amnigena_S20_bc20__testmultiplegenomes.RAST.CDS.3833 | -
phosphate transport inout via three Na plus symporter | 3 Sodium [extracellular space] + Phosphate [extracellular space] → Phosphate [cytosol] + 3 Sodium [cytosol] | several | 2.A.58.-.- | Lelliottia_amnigena_S20_bc20__testmultiplegenomes.RAST.CDS.4741 or Lelliottia_amnigena_S20_bc20__testmultiplegenomes.RAST.CDS.4744 or Lelliottia_amnigena_S20_bc20__testmultiplegenomes.RAST.CDS.4740 or Lelliottia_amnigena_S20_bc20__testmultiplegenomes.RAST.CDS.4743 or Lelliottia_amnigena_S20_bc20__testmultiplegenomes.RAST.CDS.4742 | -
TRANS RXNBWI 115572cemaizeexpINOSINE | H+ [extracellular space] + Inosine [extracellular space] ⇌ H+ [cytosol] + Inosine [cytosol] | several | - | Lelliottia_amnigena_S20_bc20__testmultiplegenomes.RAST.CDS.2907 or Lelliottia_amnigena_S20_bc20__testmultiplegenomes.RAST.CDS.2906 | -
Transport of deoxyadenosine extracellular | Deoxyadenosine [extracellular space] + H+ [extracellular space] ⇌ H+ [cytosol] + Deoxyadenosine [cytosol] | several | - | Lelliottia_amnigena_S20_bc20__testmultiplegenomes.RAST.CDS.2907 or Lelliottia_amnigena_S20_bc20__testmultiplegenomes.RAST.CDS.2906 | -
TRANS RXN 203ce | Adenosine [extracellular space] + H+ [extracellular space] ⇌ H+ [cytosol] + Adenosine [cytosol] | several | - | Lelliottia_amnigena_S20_bc20__testmultiplegenomes.RAST.CDS.2907 or Lelliottia_amnigena_S20_bc20__testmultiplegenomes.RAST.CDS.2906 | -
TRANS RXNBWI 115401cemaizeexpOH | H2O [extracellular space] ⇌ H2O [cytosol] | several | - | Lelliottia_amnigena_S20_bc20__testmultiplegenomes.RAST.CDS.7686 or Lelliottia_amnigena_S20_bc20__testmultiplegenomes.RAST.CDS.7687 | -
TRANS RXN 173ce | Ammonium [extracellular space] ⇌ Ammonium [cytosol] | several | - | Lelliottia_amnigena_S20_bc20__testmultiplegenomes.RAST.CDS.174 or Lelliottia_amnigena_S20_bc20__testmultiplegenomes.RAST.CDS.173 or Lelliottia_amnigena_S20_bc20__testmultiplegenomes.RAST.CDS.172 or Lelliottia_amnigena_S20_bc20__testmultiplegenomes.RAST.CDS.171 | -
CO2 transporter via diffusion | CO2 [extracellular space] ⇌ CO2 [cytosol] | several | - | unknown gene | -
TRANS RXNAVI 26568ce | O2 [extracellular space] → O2 [cytosol] | several | - | unknown gene | -
acetate reversible transport via proton symport | Acetate [extracellular space] + H+ [extracellular space] ⇌ H+ [cytosol] + Acetate [cytosol] | several | 2.A.1.13.- | Lelliottia_amnigena_S20_bc20__testmultiplegenomes.RAST.CDS.5304 | -
TRANS RXN 198ce | Adenine [extracellular space] + H+ [extracellular space] ⇌ H+ [cytosol] + Adenine [cytosol] | several | - | (Lelliottia_amnigena_S20_bc20__testmultiplegenomes.RAST.CDS.4268 or Lelliottia_amnigena_S20_bc20__testmultiplegenomes.RAST.CDS.4269) or (Lelliottia_amnigena_S20_bc20__testmultiplegenomes.RAST.CDS.2906 or Lelliottia_amnigena_S20_bc20__testmultiplegenomes.RAST.CDS.2907) | -
D alanine transport via proton symport | D-Alanine [extracellular space] + H+ [extracellular space] ⇌ H+ [cytosol] + D-Alanine [cytosol] | several | 2.A.3.1.- | (Lelliottia_amnigena_S20_bc20__testmultiplegenomes.RAST.CDS.5658 or Lelliottia_amnigena_S20_bc20__testmultiplegenomes.RAST.CDS.5657) or (Lelliottia_amnigena_S20_bc20__testmultiplegenomes.RAST.CDS.5657 or Lelliottia_amnigena_S20_bc20__testmultiplegenomes.RAST.CDS.5658) | -
TRANS RXNBWI 115637cemaizeexpL ALPHA ALANINE | L-Alanine [extracellular space] + H+ [extracellular space] ⇌ H+ [cytosol] + L-Alanine [cytosol] | several | - | Lelliottia_amnigena_S20_bc20__testmultiplegenomes.RAST.CDS.5314 or Lelliottia_amnigena_S20_bc20__testmultiplegenomes.RAST.CDS.5315 | -
TRANS RXNBWI 115637cemaizeexpASN | L-Asparagine [extracellular space] + H+ [extracellular space] ⇌ H+ [cytosol] + L-Asparagine [cytosol] | several | - | Lelliottia_amnigena_S20_bc20__testmultiplegenomes.RAST.CDS.5803 or Lelliottia_amnigena_S20_bc20__testmultiplegenomes.RAST.CDS.5804 or Lelliottia_amnigena_S20_bc20__testmultiplegenomes.RAST.CDS.5805 | -
butanesulfonate transport via ABC system | ATP [cytosol] + H2O [cytosol] + Butanesulfonate [extracellular space] → H+ [cytosol] + ADP [cytosol] + Phosphate [cytosol] + Butanesulfonate [cytosol] | several | - | (Lelliottia_amnigena_S20_bc20__testmultiplegenomes.RAST.CDS.7562 or Lelliottia_amnigena_S20_bc20__testmultiplegenomes.RAST.CDS.7563) or Lelliottia_amnigena_S20_bc20__testmultiplegenomes.RAST.CDS.7566 or Lelliottia_amnigena_S20_bc20__testmultiplegenomes.RAST.CDS.7567 | -
calcium transport inout via proton antiporter | H+ [extracellular space] + Calcium [cytosol] ⇌ H+ [cytosol] + Calcium [extracellular space] | several | 2.A.19.-.- | Lelliottia_amnigena_S20_bc20__testmultiplegenomes.RAST.CDS.3318 or Lelliottia_amnigena_S20_bc20__testmultiplegenomes.RAST.CDS.2177 | -
Cadmium translocating P type ATPase | ATP [cytosol] + H2O [cytosol] + Cadmium [cytosol] → H+ [cytosol] + ADP [cytosol] + Phosphate [cytosol] + Cadmium [extracellular space] | several | 3.6.3.3, 3.6.3.46, 3.A.3.-.- | Lelliottia_amnigena_S20_bc20__testmultiplegenomes.RAST.CDS.3793 or Lelliottia_amnigena_S20_bc20__testmultiplegenomes.RAST.CDS.67 or Lelliottia_amnigena_S20_bc20__testmultiplegenomes.RAST.CDS.3794 or Lelliottia_amnigena_S20_bc20__testmultiplegenomes.RAST.CDS.68 or Lelliottia_amnigena_S20_bc20__testmultiplegenomes.RAST.CDS.3792 or Lelliottia_amnigena_S20_bc20__testmultiplegenomes.RAST.CDS.71 or Lelliottia_amnigena_S20_bc20__testmultiplegenomes.RAST.CDS.70 or Lelliottia_amnigena_S20_bc20__testmultiplegenomes.RAST.CDS.69 or Lelliottia_amnigena_S20_bc20__testmultiplegenomes.RAST.CDS.3795 or Lelliottia_amnigena_S20_bc20__testmultiplegenomes.RAST.CDS.3796 | -
cadminum transport out via antiport | H+ [extracellular space] + Potassium [extracellular space] + Cadmium [cytosol] ⇌ H+ [cytosol] + Cadmium [extracellular space] + Potassium [cytosol] | several | - | Lelliottia_amnigena_S20_bc20__testmultiplegenomes.RAST.CDS.8014 or Lelliottia_amnigena_S20_bc20__testmultiplegenomes.RAST.CDS.8013 or Lelliottia_amnigena_S20_bc20__testmultiplegenomes.RAST.CDS.8015 | -
TRANS RXN 187ce | Potassium [cytosol] → Potassium [extracellular space] | several | 1.A.1.-.- | Lelliottia_amnigena_S20_bc20__testmultiplegenomes.RAST.CDS.7863 or Lelliottia_amnigena_S20_bc20__testmultiplegenomes.RAST.CDS.7865 or Lelliottia_amnigena_S20_bc20__testmultiplegenomes.RAST.CDS.7866 or Lelliottia_amnigena_S20_bc20__testmultiplegenomes.RAST.CDS.7864 | -
ZN2t4 | H+ [extracellular space] + Potassium [extracellular space] + Zinc [cytosol] ⇌ H+ [cytosol] + Zinc [extracellular space] + Potassium [cytosol] | several | - | Lelliottia_amnigena_S20_bc20__testmultiplegenomes.RAST.CDS.8013 or Lelliottia_amnigena_S20_bc20__testmultiplegenomes.RAST.CDS.8015 or Lelliottia_amnigena_S20_bc20__testmultiplegenomes.RAST.CDS.8014 | -
TRANS RXN 3ce | H+ [extracellular space] + Potassium [extracellular space] ⇌ H+ [cytosol] + Potassium [cytosol] | several | 2.A.37.-.- | Lelliottia_amnigena_S20_bc20__testmultiplegenomes.RAST.CDS.3496 or (Lelliottia_amnigena_S20_bc20__testmultiplegenomes.RAST.CDS.4234 or Lelliottia_amnigena_S20_bc20__testmultiplegenomes.RAST.CDS.4233) or (Lelliottia_amnigena_S20_bc20__testmultiplegenomes.RAST.CDS.3942 or Lelliottia_amnigena_S20_bc20__testmultiplegenomes.RAST.CDS.3945 or Lelliottia_amnigena_S20_bc20__testmultiplegenomes.RAST.CDS.3944 or Lelliottia_amnigena_S20_bc20__testmultiplegenomes.RAST.CDS.3946 or Lelliottia_amnigena_S20_bc20__testmultiplegenomes.RAST.CDS.3943) | -
TRANS RXNBWI 115525cemaizeexpK plus | H+ [extracellular space] + Potassium [cytosol] → H+ [cytosol] + Potassium [extracellular space] | several | 2.A.37.-.- | (Lelliottia_amnigena_S20_bc20__testmultiplegenomes.RAST.CDS.3563 or Lelliottia_amnigena_S20_bc20__testmultiplegenomes.RAST.CDS.3562 or Lelliottia_amnigena_S20_bc20__testmultiplegenomes.RAST.CDS.3560) or (Lelliottia_amnigena_S20_bc20__testmultiplegenomes.RAST.CDS.5272 or Lelliottia_amnigena_S20_bc20__testmultiplegenomes.RAST.CDS.5274 or Lelliottia_amnigena_S20_bc20__testmultiplegenomes.RAST.CDS.5273) | -
K plus importing ATPase | ATP [cytosol] + H2O [cytosol] + Potassium [extracellular space] → H+ [cytosol] + ADP [cytosol] + Phosphate [cytosol] + Potassium [cytosol] | several | 3.6.3.10, 3.6.3.12, 7.2.2.d | Lelliottia_amnigena_S20_bc20__testmultiplegenomes.RAST.CDS.8084 or Lelliottia_amnigena_S20_bc20__testmultiplegenomes.RAST.CDS.8085 or Lelliottia_amnigena_S20_bc20__testmultiplegenomes.RAST.CDS.8083 | -
zinc transport via ABC system | ATP [cytosol] + H2O [cytosol] + Zinc [extracellular space] → H+ [cytosol] + ADP [cytosol] + Phosphate [cytosol] + Zinc [cytosol] | several | 3.A.1.15.-, 7.2.2.s | (Lelliottia_amnigena_S20_bc20__testmultiplegenomes.RAST.CDS.2501 or Lelliottia_amnigena_S20_bc20__testmultiplegenomes.RAST.CDS.1977 or Lelliottia_amnigena_S20_bc20__testmultiplegenomes.RAST.CDS.2500) or (Lelliottia_amnigena_S20_bc20__testmultiplegenomes.RAST.CDS.1974 or Lelliottia_amnigena_S20_bc20__testmultiplegenomes.RAST.CDS.2503 or Lelliottia_amnigena_S20_bc20__testmultiplegenomes.RAST.CDS.2502) or (Lelliottia_amnigena_S20_bc20__testmultiplegenomes.RAST.CDS.2504 or Lelliottia_amnigena_S20_bc20__testmultiplegenomes.RAST.CDS.1975 or Lelliottia_amnigena_S20_bc20__testmultiplegenomes.RAST.CDS.1976 or Lelliottia_amnigena_S20_bc20__testmultiplegenomes.RAST.CDS.2505) | -
oligopeptide transporting ATPase | ATP [cytosol] + H2O [cytosol] + alaasp [extracellular space] → H+ [cytosol] + ADP [cytosol] + Phosphate [cytosol] + alaasp [cytosol] | several | 3.6.3.23, 3.A.1.5.- | Lelliottia_amnigena_S20_bc20__testmultiplegenomes.RAST.CDS.5774 | -
Dipeptide transport via ABC system gly glu | ATP [cytosol] + H2O [cytosol] + L glycinylglutamate [extracellular space] → H+ [cytosol] + ADP [cytosol] + Phosphate [cytosol] + L glycinylglutamate [cytosol] | several | - | Lelliottia_amnigena_S20_bc20__testmultiplegenomes.RAST.CDS.5774 | -
oligopeptide transporting ATPase | ATP [cytosol] + H2O [cytosol] + L Glycinylmethionine [extracellular space] → H+ [cytosol] + ADP [cytosol] + Phosphate [cytosol] + L Glycinylmethionine [cytosol] | several | 3.6.3.23, 3.A.1.5.- | Lelliottia_amnigena_S20_bc20__testmultiplegenomes.RAST.CDS.5774 | -
Dipeptide transport via ABC system met ala | ATP [cytosol] + H2O [cytosol] + metala [extracellular space] → H+ [cytosol] + ADP [cytosol] + Phosphate [cytosol] + metala [cytosol] | several | - | Lelliottia_amnigena_S20_bc20__testmultiplegenomes.RAST.CDS.5774 | -
oligopeptide transporting ATPase | ATP [cytosol] + H2O [cytosol] + glyasp [extracellular space] → H+ [cytosol] + ADP [cytosol] + Phosphate [cytosol] + glyasp [cytosol] | several | 3.6.3.23 | Lelliottia_amnigena_S20_bc20__testmultiplegenomes.RAST.CDS.5774 | -
Dipeptide transport via ABC system gly pro L | ATP [cytosol] + H2O [cytosol] + Glycylproline [extracellular space] → H+ [cytosol] + ADP [cytosol] + Phosphate [cytosol] + Glycylproline [cytosol] | several | - | Lelliottia_amnigena_S20_bc20__testmultiplegenomes.RAST.CDS.5774 | -
oligopeptide transporting ATPase | ATP [cytosol] + H2O [cytosol] + Cys Gly [extracellular space] → H+ [cytosol] + ADP [cytosol] + Phosphate [cytosol] + Cys Gly [cytosol] | several | 3.6.3.23, 3.A.1.5.- | (Lelliottia_amnigena_S20_bc20__testmultiplegenomes.RAST.CDS.4664 or Lelliottia_amnigena_S20_bc20__testmultiplegenomes.RAST.CDS.4663) or (Lelliottia_amnigena_S20_bc20__testmultiplegenomes.RAST.CDS.4669 or Lelliottia_amnigena_S20_bc20__testmultiplegenomes.RAST.CDS.4668) or (Lelliottia_amnigena_S20_bc20__testmultiplegenomes.RAST.CDS.4657 or Lelliottia_amnigena_S20_bc20__testmultiplegenomes.RAST.CDS.4660 or Lelliottia_amnigena_S20_bc20__testmultiplegenomes.RAST.CDS.4658 or Lelliottia_amnigena_S20_bc20__testmultiplegenomes.RAST.CDS.4659) or (Lelliottia_amnigena_S20_bc20__testmultiplegenomes.RAST.CDS.4661 or Lelliottia_amnigena_S20_bc20__testmultiplegenomes.RAST.CDS.4662) or (Lelliottia_amnigena_S20_bc20__testmultiplegenomes.RAST.CDS.4666 or Lelliottia_amnigena_S20_bc20__testmultiplegenomes.RAST.CDS.4667 or Lelliottia_amnigena_S20_bc20__testmultiplegenomes.RAST.CDS.4665) or Lelliottia_amnigena_S20_bc20__testmultiplegenomes.RAST.CDS.5774 | -
oligopeptide transporting ATPase | ATP [cytosol] + H2O [cytosol] + alagln [extracellular space] → H+ [cytosol] + ADP [cytosol] + Phosphate [cytosol] + alagln [cytosol] | several | 3.6.3.23, 3.A.1.5.- | Lelliottia_amnigena_S20_bc20__testmultiplegenomes.RAST.CDS.5774 | -
Dipeptide transport via ABC system ala glu | ATP [cytosol] + H2O [cytosol] + alaglu [extracellular space] → H+ [cytosol] + ADP [cytosol] + Phosphate [cytosol] + alaglu [cytosol] | several | - | Lelliottia_amnigena_S20_bc20__testmultiplegenomes.RAST.CDS.5774 | -
oligopeptide transporting ATPase | ATP [cytosol] + H2O [cytosol] + L-alanylglycine [extracellular space] → H+ [cytosol] + ADP [cytosol] + Phosphate [cytosol] + L-alanylglycine [cytosol] | several | 3.6.3.23, 3.A.1.5.- | Lelliottia_amnigena_S20_bc20__testmultiplegenomes.RAST.CDS.5774 | -
oligopeptide transporting ATPase | ATP [cytosol] + H2O [cytosol] + L alaninylhistidine [extracellular space] → H+ [cytosol] + ADP [cytosol] + Phosphate [cytosol] + L alaninylhistidine [cytosol] | several | 3.6.3.23, 3.A.1.5.- | Lelliottia_amnigena_S20_bc20__testmultiplegenomes.RAST.CDS.5774 | -
oligopeptide transporting ATPase | ATP [cytosol] + H2O [cytosol] + L alaninylleucine [extracellular space] → H+ [cytosol] + ADP [cytosol] + Phosphate [cytosol] + L alaninylleucine [cytosol] | several | 3.6.3.23, 3.A.1.5.- | Lelliottia_amnigena_S20_bc20__testmultiplegenomes.RAST.CDS.5774 | -
Dipeptide transport via ABC system ala thr | ATP [cytosol] + H2O [cytosol] + L alaninylthreonine [extracellular space] → H+ [cytosol] + ADP [cytosol] + Phosphate [cytosol] + L alaninylthreonine [cytosol] | several | - | Lelliottia_amnigena_S20_bc20__testmultiplegenomes.RAST.CDS.5774 | -
Dipeptide transport via ABC system gly asn | ATP [cytosol] + H2O [cytosol] + glyasn [extracellular space] → H+ [cytosol] + ADP [cytosol] + Phosphate [cytosol] + glyasn [cytosol] | several | - | Lelliottia_amnigena_S20_bc20__testmultiplegenomes.RAST.CDS.5774 | -
oligopeptide transporting ATPase | ATP [cytosol] + H2O [cytosol] + L glycinylglutamine [extracellular space] → H+ [cytosol] + ADP [cytosol] + Phosphate [cytosol] + L glycinylglutamine [cytosol] | several | 3.6.3.23, 3.A.1.5.- | Lelliottia_amnigena_S20_bc20__testmultiplegenomes.RAST.CDS.5774 | -
ethanesulfonate transport via ABC system | ATP [cytosol] + H2O [cytosol] + Ethanesulfonate [extracellular space] → H+ [cytosol] + ADP [cytosol] + Phosphate [cytosol] + Ethanesulfonate [cytosol] | several | - | (Lelliottia_amnigena_S20_bc20__testmultiplegenomes.RAST.CDS.7562 or Lelliottia_amnigena_S20_bc20__testmultiplegenomes.RAST.CDS.7563) or Lelliottia_amnigena_S20_bc20__testmultiplegenomes.RAST.CDS.7566 or Lelliottia_amnigena_S20_bc20__testmultiplegenomes.RAST.CDS.7567 | -
formate transport in via proton symport | Formate [extracellular space] + H+ [extracellular space] ⇌ H+ [cytosol] + Formate [cytosol] | several | - | Lelliottia_amnigena_S20_bc20__testmultiplegenomes.RAST.CDS.7619 | -
formate dehydrogenase quinone 8 2 protons | 3 H+ [cytosol] + Formate [cytosol] + Ubiquinone-8 [cytosol] → 2 H+ [extracellular space] + CO2 [cytosol] + Ubiquinol-8 [cytosol] | several | 1.2.2.1 | Lelliottia_amnigena_S20_bc20__testmultiplegenomes.RAST.CDS.4177 and (Lelliottia_amnigena_S20_bc20__testmultiplegenomes.RAST.CDS.4830 or Lelliottia_amnigena_S20_bc20__testmultiplegenomes.RAST.CDS.6912 or Lelliottia_amnigena_S20_bc20__testmultiplegenomes.RAST.CDS.6914 or Lelliottia_amnigena_S20_bc20__testmultiplegenomes.RAST.CDS.6911 or Lelliottia_amnigena_S20_bc20__testmultiplegenomes.RAST.CDS.6915 or Lelliottia_amnigena_S20_bc20__testmultiplegenomes.RAST.CDS.4832 or Lelliottia_amnigena_S20_bc20__testmultiplegenomes.RAST.CDS.4831 or Lelliottia_amnigena_S20_bc20__testmultiplegenomes.RAST.CDS.6913) and (Lelliottia_amnigena_S20_bc20__testmultiplegenomes.RAST.CDS.6924 or Lelliottia_amnigena_S20_bc20__testmultiplegenomes.RAST.CDS.6927 or Lelliottia_amnigena_S20_bc20__testmultiplegenomes.RAST.CDS.6922 or Lelliottia_amnigena_S20_bc20__testmultiplegenomes.RAST.CDS.6925 or Lelliottia_amnigena_S20_bc20__testmultiplegenomes.RAST.CDS.4175 or Lelliottia_amnigena_S20_bc20__testmultiplegenomes.RAST.CDS.6926 or Lelliottia_amnigena_S20_bc20__testmultiplegenomes.RAST.CDS.4176 or Lelliottia_amnigena_S20_bc20__testmultiplegenomes.RAST.CDS.6921 or Lelliottia_amnigena_S20_bc20__testmultiplegenomes.RAST.CDS.6920 or Lelliottia_amnigena_S20_bc20__testmultiplegenomes.RAST.CDS.6923) and (Lelliottia_amnigena_S20_bc20__testmultiplegenomes.RAST.CDS.5908 or Lelliottia_amnigena_S20_bc20__testmultiplegenomes.RAST.CDS.5919 or Lelliottia_amnigena_S20_bc20__testmultiplegenomes.RAST.CDS.5910 or Lelliottia_amnigena_S20_bc20__testmultiplegenomes.RAST.CDS.5913 or Lelliottia_amnigena_S20_bc20__testmultiplegenomes.RAST.CDS.5916 or Lelliottia_amnigena_S20_bc20__testmultiplegenomes.RAST.CDS.5917 or Lelliottia_amnigena_S20_bc20__testmultiplegenomes.RAST.CDS.5915 or Lelliottia_amnigena_S20_bc20__testmultiplegenomes.RAST.CDS.5914) and (Lelliottia_amnigena_S20_bc20__testmultiplegenomes.RAST.CDS.5920 or Lelliottia_amnigena_S20_bc20__testmultiplegenomes.RAST.CDS.6919 or Lelliottia_amnigena_S20_bc20__testmultiplegenomes.RAST.CDS.5922 or Lelliottia_amnigena_S20_bc20__testmultiplegenomes.RAST.CDS.5923 or Lelliottia_amnigena_S20_bc20__testmultiplegenomes.RAST.CDS.5921 or Lelliottia_amnigena_S20_bc20__testmultiplegenomes.RAST.CDS.6918) and Lelliottia_amnigena_S20_bc20__testmultiplegenomes.RAST.CDS.4178 and (Lelliottia_amnigena_S20_bc20__testmultiplegenomes.RAST.CDS.6917 or Lelliottia_amnigena_S20_bc20__testmultiplegenomes.RAST.CDS.6916 or Lelliottia_amnigena_S20_bc20__testmultiplegenomes.RAST.CDS.5924 or Lelliottia_amnigena_S20_bc20__testmultiplegenomes.RAST.CDS.5925) | -